LPS core biosynthesis in Comamonas thiooxydans

Class: Bacterial outer membrane biogenesis. Proteins placed by automatic annotation (unreviewed entries).

Member: lipid IVA 3-deoxy-D-manno-octulosonic acid transferase (EC 2.4.99.12). Genes: P608_17965 (A0A0E3BY96)
  lipid IVA (E. coli) + CMP-3-deoxy-beta-D-manno-octulosonate = alpha-Kdo-(2->6)-lipid IVA (E. coli) + CMP + H(+) [RHEA:28066]
